DTDP-L-rhamnose biosynthesis in Saccharothrix saharensis

Class: Carbohydrate biosynthesis. Proteins placed by automatic annotation (unreviewed entries).

Other members. Genes: FHX81_5190 (A0A543JIT1)
